Bacterial cellulose biosynthesis in Fluoribacter dumoffii

Class: Glycan metabolism. Proteins placed by automatic annotation (unreviewed entries).

Member: cellulose synthase (UDP-forming) (EC 2.4.1.12). Genes: bcsA (NCTC11370_00913, A0A377G7Y3)
  [(1->4)-beta-D-glucosyl](n) + UDP-alpha-D-glucose = [(1->4)-beta-D-glucosyl](n+1) + UDP + H(+) [RHEA:19929]
Other members. Genes: bcsC (NCTC11370_00906, A0A377G7P6), bcsB (NCTC11370_00914, A0A377G7Q9)
